EMBL GEMs Alkalitalea saponilacus SC BZ SP2: Murein Biosynthesis
Organism: Alkalitalea saponilacus SC BZ SP2
12 reactions and 6 genes.
The model file names no subsystems; reactions are grouped by the subsystem or pathway that their identifiers have in BiGG, VMH, KEGG or MetaCyc, so a group may be only a fragment of its pathway.

- H2O + Two linked disacharide pentapeptide and tripeptide murein units (uncrosslinked, middle of chain) => D-Alanine + Two linked disacharide tetrapeptide and tripeptide murein units (uncrosslinked, middle of chain) in the periplasm. Murein D,D-carboxypeptidase (murein5p3p) (periplasm) (EC 3.4.16.4), encoded by WP_079556781.1.
- H2O + Two linked disacharide tetrapeptide and tripeptide murein units (uncrosslinked, middle of chain) => D-Alanine + Two linked disacharide tripeptide murein units (uncrosslinked, middle of chain) in the periplasm. Murein L,D-carboxypeptidase (murein4p3p) (periplasm) (EC 3.4.17.13), no gene assigned.
- 2 Undecaprenyl-diphospho-N-acetylmuramoyl-(N-acetylglucosamine)-L-ala-D-glu-meso-2,6-diaminopimeloyl-D-ala-D-ala [cytosol] => 2 H+ [cytosol] + 2 Undecaprenyl diphosphate [cytosol] + Two linked disacharide pentapeptide murein units (uncrosslinked, middle of chain) [periplasm]. Murein polymerizing transglycosylase, encoded by WP_079557301.1 or WP_079558224.1 or WP_079558236.1 or WP_079558356.1.
- Two linked disacharide pentapeptide murein units (uncrosslinked, middle of chain) => D-Alanine + Two disacharide linked murein units, pentapeptide crosslinked tetrapeptide (A2pm->D-ala) (middle of chain) in the periplasm. Murein crosslinking transpeptidase 1A:(A2pm->D-ala) (periplasm), encoded by WP_079555889.1 or WP_079558236.1.
- H2O + Two disacharide linked murein units, pentapeptide crosslinked tetrapeptide (A2pm->D-ala) (middle of chain) => D-Alanine + Two disacharide linked murein units, tetrapeptide corsslinked tetrapeptide (A2pm->D-ala) (middle of chain) in the periplasm. Murein D,D-carboxypeptidase (murein5px4p) (periplasm) (EC 3.4.16.4), encoded by WP_079556781.1.
- Two linked disacharide pentapeptide murein units (uncrosslinked, middle of chain) => D-Alanyl-D-alanine + Two disacharide linked murein units, pentapeptide corsslinked tripeptide (A2pm->A2pm) (middle of chain) in the periplasm. Murein crosslinking transpeptidase 1B:(A2pm->A2pm) (periplasm), encoded by WP_079555889.1 or WP_079558236.1.
- H2O + Two linked disacharide pentapeptide murein units (uncrosslinked, middle of chain) => D-Alanine + Two linked disacharide pentapeptide and tetrapeptide murein units (uncrosslinked, middle of chain) in the periplasm. Murein D,D-carboxypeptidase (murein5p5p) (periplasm) (EC 3.4.16.4), encoded by WP_079556781.1.
- H2O + Two linked disacharide pentapeptide and tetrapeptide murein units (uncrosslinked, middle of chain) => D-Alanine + Two linked disacharide tetrapeptide murein units (uncrosslinked, middle of chain) in the periplasm. Murein D,D-carboxypeptidase (murein5p4p) (periplasm) (EC 3.4.16.4), encoded by WP_079556781.1.
- H2O + Two linked disacharide tetrapeptide murein units (uncrosslinked, middle of chain) => D-Alanine + Two linked disacharide tetrapeptide and tripeptide murein units (uncrosslinked, middle of chain) in the periplasm. Murein L,D-carboxypeptidase (murein4p4p) (periplasm) (EC 3.4.17.13), no gene assigned.
- Undecaprenyl-diphospho-N-acetylmuramoyl-(N-acetylglucosamine)-L-ala-D-glu-meso-2,6-diaminopimeloyl-D-ala-D-ala [cytosol] + Two linked disacharide pentapeptide murein units (uncrosslinked, middle of chain) [periplasm] => H+ [cytosol] + Undecaprenyl diphosphate [cytosol] + Three linked disacharide pentapeptide murein units (uncrosslinked, middle of chain) [periplasm]. Murein polymerizing transglycosylase 2 (three linked units), encoded by WP_079557301.1 or WP_079558236.1.
- Three linked disacharide pentapeptide murein units (uncrosslinked, middle of chain) => 2 D-Alanine + Three disacharide linked murein units (pentapeptide crosslinked tetrapeptide (A2pm->D-ala) tetrapeptide corsslinked tetrapeptide (A2pm->D-ala)) (middle of chain) in the periplasm. Murein crosslinking transpeptidase 1A:(A2pm->D-ala) (periplasm), encoded by WP_079555889.1 or WP_079558236.1.
- H2O + Three disacharide linked murein units (pentapeptide crosslinked tetrapeptide (A2pm->D-ala) tetrapeptide corsslinked tetrapeptide (A2pm->D-ala)) (middle of chain) => D-Alanine + Three disacharide linked murein units (tetrapeptide crosslinked tetrapeptide (A2pm->D-ala) & tetrapeptide corsslinked tetrapeptide (A2pm->D-ala)) (middle of chain) in the periplasm. Murein D,D-carboxypeptidase (murein5px4px4p) (periplasm) (EC 3.4.16.4), encoded by WP_079556781.1.